# Biosynthesis of siderophore group nonribosomal peptides - Frateuria aurantia
KEGG pathway fau01053
Organism: Frateuria aurantia (Prokaryotes > Bacteria > other Gammaproteobacteria > Frateuria)
The steps and any description are KEGG's general ones. This genome's genes are matched to them by orthology.
Class: Metabolism > Metabolism of terpenoids and polyketides

## Reactions
- 2,3-Dihydroxybenzoate => Enterochelin. 6 ATP + 3 2,3-Dihydroxybenzoate + 3 L-Serine <=> Enterochelin + 6 AMP + 6 Diphosphate (R07644, EC 6.3.2.14). Catalysed by enterobactin synthetase component D / holo-[acyl-carrier protein] synthase: Fraau_1743; L-serine---[L-seryl-carrier protein] ligase: Fraau_0337.

## Other genes on the map
- /: holo-[acyl-carrier protein] synthase [EC:6.3.2.14 2.7.8.7]
